Gluconeogenesis in Vagococcus hydrophili

Class: Carbohydrate biosynthesis. Proteins placed by automatic annotation (unreviewed entries).

Member: fructose-bisphosphatase (EC 3.1.3.11). Genes: fbp (G7082_02970, A0A6G8ARH2)
  beta-D-fructose 1,6-bisphosphate + H2O = beta-D-fructose 6-phosphate + phosphate [RHEA:11064]
Member: glucose-6-phosphate isomerase (EC 5.3.1.9). Genes: pgi (G7082_11850, A0A6G8AVL6)
  alpha-D-glucose 6-phosphate = beta-D-fructose 6-phosphate [RHEA:11816]
Member: triose-phosphate isomerase (EC 5.3.1.1). Genes: tpiA (G7082_01220, A0A6G8AQH8)
  D-glyceraldehyde 3-phosphate = dihydroxyacetone phosphate [RHEA:18585]
Member: L-serine ammonia-lyase (EC 4.3.1.17). Genes: sdaAB (G7082_03095, A0A6G8AXW6)
  L-serine = pyruvate + NH4(+) [RHEA:19169]
